N(7)-methylguanine-tRNA biosynthesis in Candidatus Contendobacter odensis Run_B_J11

Class: tRNA modification. Proteins placed by automatic annotation (unreviewed entries).

Member: tRNA (guanine(46)-N(7))-methyltransferase (EC 2.1.1.33). Genes: trmB (BN874_400042, A0A7U7J520)
  guanosine(46) in tRNA + S-adenosyl-L-methionine = N(7)-methylguanosine(46) in tRNA + S-adenosyl-L-homocysteine [RHEA:42708]
